Organism: Aspergillus neoniger CBS 115656. Proteins placed by automatic annotation (unreviewed entries).

Sub-pathway: xanthine from guanine
Step 1 of 1: guanine deaminase (EC 3.5.4.3). Genes: BO87DRAFT_376606 (A0A318YNB3)
  guanine + H2O + H(+) = xanthine + NH4(+) [RHEA:14665]

Pathway: guanine degradation (purine metabolism) in Aspergillus neoniger CBS 115656.
